Bipolaris sorokiniana CarveFungi after stoichiometry correction (JorgeAEP/JorgeEspejel_MasterThesis): Sulfur metabolism
Organism: Bipolaris sorokiniana
4 reactions and 5 genes.
The model file names no subsystems; reactions are grouped by the subsystem or pathway that their identifiers have in BiGG, VMH, KEGG or MetaCyc, so a group may be only a fragment of its pathway.

reaction | equation | compartment | EC | gene rule | PMID
adenosine 3'.5'-bisphosphate.sulfite:oxidized-thioredoxin oxidoreductase (3'-phosphoadenosine-5'-phosphosulfate -forming) (1.8.4.8) | 3'-phosphonato-5'-adenylyl sulfate(4-) + reduced thioredoxin -> adenosine 3',5'-bismonophosphate(4-) + sulfite + oxidized thioredoxin + 2 H+ | cytosol | 1.8.4.8 | XP_007698540.1 | -
hydrogen-sulfide:NADP+ oxidoreductase (1.8.1.2) | 5 H+ + 3 NADPH(4-) + sulfite -> 3 H2O + hydrogen sulfide + 3 NADP(3-) | cytosol | 1.8.1.2 | XP_007694999.1 | -
3'-phospho-5'-adenylyl sulfate 3'-phosphohydrolase (3.1.3.7) | H2O + 3'-phosphonato-5'-adenylyl sulfate(4-) -> 5'-adenylyl sulfate(2-) + phosphate | cytosol | 3.1.3.7 | XP_007702018.1 or XP_007695443.1 | -
ADP:sulfate adenylyltransferase (2.7.7.5) | 5'-adenylyl sulfate(2-) + phosphate -> ADP(3-) + H+ + sulfate | cytosol | 2.7.7.5 | XP_007698780.1 | -